# Carbohydrate metabolism > sorbitol metabolism

Organism: Glycine max
Source: MapMan bin assignment (MapMan store resource 533)

Carbohydrate metabolism > sorbitol metabolism > aldose 6-phosphate reductase (1):
- LOC100806500 (NADP-dependent D-sorbitol-6-phosphate dehydrogenase-like)

Carbohydrate metabolism > sorbitol metabolism > sorbitol dehydrogenase (2):
LOC100791559 LOC100820630

Identifier: 3.5
Parent bin: Carbohydrate metabolism
Child terms with annotated genes: Carbohydrate metabolism > sorbitol metabolism > aldose 6-phosphate reductase (1); Carbohydrate metabolism > sorbitol metabolism > sorbitol dehydrogenase (2)
